Regulon: Manes.06G131200 targets (part 2 of 2)
Species: Manihot esculenta
Database: PlantRegMap
Method: promoter scan with the factor's binding motif, no further support

Genes with the motif in their promoter, continued:
Manes.13G024900, Manes.01G036700, Manes.09G134100, Manes.13G006200, Manes.01G248500, Manes.03G108200, Manes.01G263700, Manes.02G207800, Manes.01G078400, Manes.05G179800, Manes.06G081200, Manes.04G101900, Manes.05G068800, Manes.16G050100, Manes.03G110900, Manes.13G090900, Manes.12G125700, Manes.10G082900, Manes.12G026400, Manes.13G069100, Manes.07G042000, Manes.10G035100, Manes.07G039000, Manes.18G109500, Manes.12G095900,
Manes.03G172500, Manes.14G061800, Manes.17G056700, Manes.18G032200, Manes.17G039300, Manes.02G094500, Manes.06G163500, Manes.02G099900, Manes.15G070600, Manes.14G035100, Manes.12G050000, Manes.15G057800, Manes.10G025900, Manes.06G174300, Manes.01G077000, Manes.09G085200, Manes.06G120700, Manes.17G112100, Manes.15G085900, Manes.15G008500, Manes.08G073800, Manes.16G042700, Manes.01G066800, Manes.12G144500, Manes.05G106900,
Manes.S011000, Manes.11G047600, Manes.01G102000, Manes.02G084900, Manes.02G172800, Manes.15G089600, Manes.03G098900, Manes.11G023200, Manes.02G091000, Manes.05G020500, Manes.06G048700, Manes.15G023900, Manes.11G069400, Manes.14G142900, Manes.02G102900, Manes.07G023000, Manes.07G125500, Manes.11G058400, Manes.11G031300, Manes.01G029400, Manes.13G153100, Manes.08G058900, Manes.18G086000, Manes.03G113100, Manes.08G119200,
Manes.07G002600, Manes.S107800, Manes.02G065800, Manes.04G025100, Manes.17G001400, Manes.16G083100, Manes.17G092600, Manes.03G187400, Manes.12G136400, Manes.04G114900, Manes.07G100500, Manes.03G148800, Manes.03G158400, Manes.11G062000, Manes.07G020300, Manes.17G090900, Manes.07G018900, Manes.13G077600, Manes.S020700, Manes.01G153800, Manes.18G002000, Manes.09G157800, Manes.01G268100, Manes.04G095400, Manes.01G111800,
Manes.05G153800, Manes.04G084900, Manes.13G155500, Manes.05G019300, Manes.11G026600, Manes.14G073800, Manes.17G120500, Manes.05G087700, Manes.06G052400, Manes.11G006000, Manes.12G059800, Manes.09G063700, Manes.15G103000, Manes.11G093100, Manes.02G188300, Manes.04G062800, Manes.04G107000, Manes.01G020000, Manes.04G025400, Manes.01G011400, Manes.13G009700, Manes.15G041100, Manes.09G154700, Manes.04G094400, Manes.10G017100,
Manes.01G036300, Manes.01G251000, Manes.05G171700, Manes.01G193400, Manes.05G041100, Manes.08G104700, Manes.05G127900, Manes.03G081700, Manes.01G207200, Manes.10G123300, Manes.02G014000, Manes.05G093200, Manes.04G023500, Manes.02G076600, Manes.03G126400, Manes.02G092800, Manes.06G017600, Manes.01G059300, Manes.17G080500, Manes.18G008400, Manes.11G106600, Manes.03G158100, Manes.07G010400, Manes.12G058800, Manes.02G084300,
Manes.04G047300, Manes.12G116600, Manes.17G035100, Manes.12G011400, Manes.06G147700, Manes.03G161800, Manes.03G180400, Manes.01G089800, Manes.11G020900, Manes.14G168500, Manes.11G127100, Manes.03G036000, Manes.05G113400, Manes.09G020200, Manes.04G101000, Manes.07G085500, Manes.05G205600, Manes.12G064800, Manes.05G025800, Manes.16G028700, Manes.08G016000, Manes.15G126000, Manes.01G203300, Manes.01G236200, Manes.05G129000,
Manes.16G085300, Manes.05G197400, Manes.12G139300, Manes.13G025800, Manes.17G043600, Manes.13G076100, Manes.14G118600, Manes.05G052600, Manes.03G185600, Manes.16G095500, Manes.18G060100, Manes.04G166000, Manes.07G128000, Manes.03G180800, Manes.16G133300, Manes.06G020900, Manes.02G122400, Manes.06G138100, Manes.11G008600, Manes.16G097600, Manes.16G103800, Manes.13G083300, Manes.18G063600, Manes.16G031000, Manes.01G080200,
Manes.07G028000, Manes.12G156100, Manes.08G106300, Manes.03G202800, Manes.16G043700, Manes.07G066300, Manes.18G016400, Manes.04G051000, Manes.18G144900, Manes.11G036600, Manes.14G043700, Manes.14G114200, Manes.08G173500, Manes.12G026300, Manes.05G054000, Manes.18G058400, Manes.12G077800, Manes.11G111600, Manes.04G106900, Manes.12G071800, Manes.14G009200, Manes.11G139900, Manes.16G022300, Manes.12G146300, Manes.07G015000,
Manes.05G024600, Manes.18G021600, Manes.02G203200, Manes.15G100700, Manes.05G177600, Manes.05G159000, Manes.14G167800, Manes.12G136800, Manes.17G024800, Manes.05G058600, Manes.08G148900, Manes.08G067700, Manes.01G015200, Manes.17G040900, Manes.11G160500, Manes.01G031200, Manes.15G045900, Manes.14G114400, Manes.18G142000, Manes.07G047200, Manes.05G003300, Manes.18G049500, Manes.10G119300, Manes.06G054100, Manes.18G069100,
Manes.04G034700, Manes.04G165700, Manes.02G036200, Manes.15G060200, Manes.05G113300, Manes.03G096800, Manes.S089300, Manes.08G150500, Manes.08G165800, Manes.15G098200, Manes.03G130900, Manes.03G098800, Manes.03G147600, Manes.09G007700, Manes.03G040500, Manes.09G076600, Manes.14G022500, Manes.14G024500, Manes.15G161500, Manes.17G063100, Manes.11G159900, Manes.01G196900, Manes.15G108000, Manes.02G186700, Manes.03G037400,
Manes.01G127500, Manes.13G098200, Manes.03G052300, Manes.04G040600, Manes.03G117000, Manes.17G014000, Manes.05G149200, Manes.04G022200, Manes.04G068100, Manes.03G152900, Manes.14G117600, Manes.08G077400, Manes.01G089600, Manes.02G147700, Manes.01G161700, Manes.15G049700, Manes.09G002000, Manes.05G143100, Manes.S066400, Manes.10G153800, Manes.18G024900, Manes.18G025100, Manes.16G081200, Manes.03G091600, Manes.08G061500,
Manes.10G041400, Manes.17G065400, Manes.03G113900, Manes.05G132900, Manes.03G071200, Manes.04G055500, Manes.06G090300, Manes.16G046400, Manes.12G117900, Manes.02G120700, Manes.08G062200, Manes.17G076600, Manes.02G192700, Manes.15G113900, Manes.04G160700, Manes.01G164800, Manes.13G038100, Manes.07G035700, Manes.06G175700, Manes.01G203100, Manes.08G013300, Manes.06G174200, Manes.15G034500, Manes.14G146800, Manes.05G010400,
Manes.09G088700, Manes.11G127500, Manes.03G152400, Manes.06G155000, Manes.03G018400, Manes.08G092700, Manes.03G107400, Manes.03G180000, Manes.02G168100, Manes.16G107300, Manes.02G193800, Manes.12G059400, Manes.S017600, Manes.18G121300, Manes.15G155800, Manes.05G046000, Manes.14G005000, Manes.04G087900, Manes.11G165000, Manes.09G039500, Manes.15G186900, Manes.17G030200, Manes.06G019600, Manes.04G159400, Manes.14G139900,
Manes.06G169500, Manes.12G113800, Manes.17G054000, Manes.12G141100, Manes.02G138500, Manes.09G047600, Manes.09G111200, Manes.07G054800, Manes.18G102500, Manes.06G022800, Manes.16G112800, Manes.04G077300, Manes.07G114800, Manes.03G143500, Manes.17G034600, Manes.18G058500, Manes.08G098600, Manes.11G001900, Manes.12G043000, Manes.05G005100, Manes.03G003200, Manes.15G117900, Manes.01G177100, Manes.07G132900, Manes.17G042500,
Manes.10G097700, Manes.15G112600, Manes.01G210100, Manes.07G023400, Manes.04G002000, Manes.01G192400, Manes.14G087500, Manes.10G076600, Manes.01G051500, Manes.13G020900, Manes.06G068600, Manes.17G053200, Manes.02G192300, Manes.06G071200, Manes.18G027500, Manes.05G164800, Manes.02G067300, Manes.09G074600, Manes.16G119100, Manes.04G146600, Manes.02G116100, Manes.16G058300, Manes.13G114800, Manes.03G030400, Manes.08G105000,
Manes.03G071900, Manes.01G269700, Manes.01G198300, Manes.15G018600, Manes.16G091100, Manes.S003800, Manes.10G072200, Manes.10G021100, Manes.01G229300, Manes.05G132700, Manes.15G001000, Manes.01G094500, Manes.03G143900, Manes.18G036100, Manes.10G093100, Manes.03G061000, Manes.01G097500, Manes.14G171200, Manes.06G012000, Manes.15G159100, Manes.07G069100, Manes.05G105600, Manes.08G129500, Manes.16G125500, Manes.16G023800,
Manes.04G085000, Manes.01G134400, Manes.08G073400, Manes.04G144200, Manes.08G123700, Manes.02G121100, Manes.07G051800, Manes.06G164900, Manes.14G155600, Manes.17G098300, Manes.04G070000, Manes.10G133500, Manes.12G084300, Manes.01G234200, Manes.03G110500, Manes.08G154000, Manes.13G049600, Manes.13G084900, Manes.03G123600, Manes.04G102300, Manes.05G024300, Manes.10G039800, Manes.01G038300, Manes.05G004900, Manes.14G012000,
Manes.10G061600, Manes.05G084000, Manes.15G191300, Manes.04G113000, Manes.01G080600, Manes.09G041700, Manes.02G188600, Manes.13G091500, Manes.04G117500, Manes.05G021000, Manes.13G136500, Manes.07G080900, Manes.09G157900, Manes.06G027500, Manes.16G081400, Manes.03G175100, Manes.11G148300, Manes.05G053900, Manes.01G012800, Manes.05G190000, Manes.12G126200, Manes.07G076800, Manes.12G152200, Manes.03G051800, Manes.11G048100,
Manes.03G146500, Manes.18G120400, Manes.14G150700, Manes.11G005000, Manes.09G066300, Manes.14G141700, Manes.18G095600, Manes.05G034900, Manes.02G090900, Manes.12G135000, Manes.15G045800, Manes.S023100, Manes.15G157300, Manes.01G212100, Manes.10G043700, Manes.08G100000, Manes.15G097900, Manes.17G022500, Manes.11G067100, Manes.13G087800, Manes.03G120400, Manes.06G074500, Manes.08G162000, Manes.11G053600, Manes.11G029500,
Manes.11G123800, Manes.11G071000, Manes.14G135200, Manes.07G033500, Manes.03G110700, Manes.01G128400, Manes.06G115500, Manes.12G097900, Manes.06G062700, Manes.15G183300, Manes.08G024700, Manes.11G006400, Manes.06G148400, Manes.06G055300, Manes.13G017200, Manes.13G027500, Manes.05G081200, Manes.05G103500, Manes.15G143800, Manes.03G035900, Manes.S103600, Manes.09G116600, Manes.12G019700, Manes.17G045700, Manes.03G075500,
Manes.01G185900, Manes.13G044600, Manes.06G110900, Manes.15G104900, Manes.11G050100, Manes.09G072500, Manes.17G035200, Manes.18G108100, Manes.07G121600, Manes.01G129900, Manes.15G115900, Manes.03G210300, Manes.02G222900, Manes.03G080600, Manes.01G189000, Manes.18G042400, Manes.02G174400, Manes.03G151500, Manes.10G119200, Manes.12G013400, Manes.15G098400, Manes.06G060400, Manes.01G023300, Manes.13G045200, Manes.12G154600,
Manes.01G056800, Manes.08G023800, Manes.05G204400, Manes.09G108600, Manes.01G205200, Manes.13G095900, Manes.18G112300, Manes.12G056000, Manes.02G164000, Manes.07G018600, Manes.10G102700, Manes.13G089000, Manes.02G070500, Manes.13G019300, Manes.14G040600, Manes.05G033900, Manes.04G013400, Manes.17G047400, Manes.05G090000, Manes.11G016900, Manes.05G114100, Manes.15G046100, Manes.03G178800, Manes.15G075900, Manes.17G053000,
Manes.08G138700, Manes.03G117600, Manes.09G158800, Manes.06G148700, Manes.11G112500, Manes.01G114800, Manes.13G151100, Manes.09G084200, Manes.01G013700, Manes.01G077300, Manes.10G057000, Manes.05G033300, Manes.01G126300, Manes.14G121400, Manes.07G031200, Manes.13G024800, Manes.01G177900, Manes.01G055100, Manes.01G163900, Manes.15G110300, Manes.S077000, Manes.03G212600, Manes.07G005400, Manes.08G050700, Manes.16G024300,
Manes.02G200400, Manes.02G225600, Manes.12G153000, Manes.09G097200, Manes.13G063900, Manes.17G020900, Manes.02G153000, Manes.16G128600, Manes.16G050900, Manes.09G092400, Manes.11G081400, Manes.12G142900, Manes.09G090500, Manes.05G040400, Manes.09G085300, Manes.14G162500, Manes.13G148100, Manes.05G059500, Manes.16G032400, Manes.01G177300, Manes.12G158500, Manes.13G036800, Manes.12G141900, Manes.05G103400, Manes.16G088300,
Manes.16G075800, Manes.03G187900, Manes.16G129700, Manes.15G045400, Manes.10G021300, Manes.13G070300, Manes.03G140500, Manes.11G056500, Manes.11G077200, Manes.02G173600, Manes.15G144500, Manes.11G148800, Manes.03G039000, Manes.S015700, Manes.07G055200, Manes.05G075600, Manes.01G165800, Manes.14G088900, Manes.11G079100, Manes.15G081200, Manes.09G038100, Manes.05G068400, Manes.05G166600, Manes.04G099300, Manes.10G048600,
Manes.09G181100, Manes.07G090300, Manes.01G090900, Manes.10G118900, Manes.S094600, Manes.02G125300, Manes.15G007600, Manes.09G029800, Manes.14G102500, Manes.17G019100, Manes.11G115200, Manes.16G094100, Manes.15G175100, Manes.16G101500, Manes.03G139600, Manes.05G143700, Manes.02G122000, Manes.S069700, Manes.15G011000, Manes.01G122300, Manes.08G080400, Manes.03G102600, Manes.08G132200, Manes.03G086800, Manes.06G084200,
Manes.13G068200, Manes.15G177600, Manes.01G246500, Manes.15G156000, Manes.06G041600, Manes.14G121600, Manes.06G023800, Manes.15G172200, Manes.03G020000, Manes.06G117900, Manes.17G096100, Manes.02G217900, Manes.07G093400, Manes.08G108800, Manes.01G031600, Manes.12G018500, Manes.12G153300, Manes.S036900, Manes.01G058600, Manes.05G124600, Manes.15G168800, Manes.12G136100, Manes.01G008900, Manes.03G036100, Manes.09G182500,
Manes.05G165400, Manes.05G159700, Manes.15G143400, Manes.01G148900, Manes.01G227300, Manes.S077400, Manes.11G126700, Manes.03G073100, Manes.18G005000, Manes.18G093100, Manes.01G239500, Manes.10G007100, Manes.04G041800, Manes.08G053300, Manes.09G035700, Manes.02G100600, Manes.04G039900, Manes.02G157500, Manes.03G059600, Manes.18G017100, Manes.05G038300, Manes.03G117400, Manes.07G102200, Manes.07G123100, Manes.12G066500,
Manes.12G023700, Manes.09G161500, Manes.06G150700, Manes.03G018500, Manes.10G112600, Manes.09G076300, Manes.09G084500, Manes.10G120100, Manes.14G080600, Manes.08G035600, Manes.05G145100, Manes.16G097400, Manes.16G114400, Manes.15G147700, Manes.11G100100, Manes.15G110400, Manes.17G087400, Manes.06G066900, Manes.18G071900, Manes.12G058700, Manes.S053300, Manes.01G088200, Manes.06G130400, Manes.15G170600, Manes.10G112300,
Manes.05G191800, Manes.09G148500, Manes.05G025100, Manes.16G039800, Manes.13G105500, Manes.06G015000, Manes.05G116100, Manes.06G053300, Manes.03G202700, Manes.18G101300, Manes.12G141400, Manes.05G011100, Manes.05G075300, Manes.04G128200, Manes.15G071000, Manes.11G133800, Manes.05G184100, Manes.08G155600, Manes.11G148600, Manes.05G052200, Manes.02G201300, Manes.16G067600, Manes.03G018100, Manes.18G056300, Manes.18G104800,
Manes.01G037600, Manes.15G113100, Manes.08G160600, Manes.05G059400, Manes.09G081700, Manes.10G108800, Manes.01G258100, Manes.10G135000, Manes.17G006900, Manes.15G066900, Manes.11G028600, Manes.15G111700, Manes.13G121400, Manes.14G105000, Manes.11G110200, Manes.18G060400, Manes.06G138700, Manes.02G116200, Manes.03G049400, Manes.15G035200, Manes.11G125600, Manes.01G229200, Manes.09G085100, Manes.18G098300, Manes.12G126600,
Manes.13G142700, Manes.14G019800, Manes.16G087400, Manes.18G062600, Manes.S101300, Manes.13G025400, Manes.17G006400, Manes.09G021500, Manes.04G087700, Manes.08G133900, Manes.08G003300, Manes.17G012800, Manes.18G118500, Manes.14G004900, Manes.04G140700, Manes.04G144100, Manes.13G049100, Manes.11G019200, Manes.03G059000, Manes.08G020000, Manes.11G078300, Manes.06G135000, Manes.02G169500, Manes.15G102200, Manes.05G103600,
Manes.01G202300, Manes.15G098000, Manes.01G064200, Manes.01G005000, Manes.02G007300, Manes.06G020200, Manes.08G082600, Manes.05G179600, Manes.05G073000, Manes.01G219800, Manes.08G167200, Manes.09G025400, Manes.16G090700, Manes.05G178200, Manes.02G126100, Manes.S028700, Manes.11G068800, Manes.09G102900, Manes.06G147500, Manes.11G088200, Manes.08G071800, Manes.11G090400, Manes.13G120800, Manes.08G158000, Manes.09G080500,
Manes.16G127600, Manes.16G090900, Manes.01G212400, Manes.02G073900, Manes.03G040900, Manes.06G161300, Manes.16G071800, Manes.08G082300, Manes.02G193700, Manes.09G177800, Manes.16G098100, Manes.03G104600, Manes.18G007200, Manes.11G134500, Manes.12G008600, Manes.13G104400, Manes.S022400, Manes.06G059500, Manes.13G146800, Manes.07G113500, Manes.06G063200, Manes.S057300, Manes.03G016900, Manes.04G110600, Manes.15G128800,
Manes.05G120000, Manes.02G213000, Manes.05G070900, Manes.04G028700, Manes.01G231600, Manes.01G055300, Manes.18G080000, Manes.12G090700, Manes.16G081000, Manes.09G135500, Manes.04G155500, Manes.03G091000, Manes.15G002500, Manes.14G154200, Manes.18G056800, Manes.13G056200, Manes.08G115300, Manes.09G054700, Manes.16G125600, Manes.13G055800, Manes.05G136100, Manes.18G009000, Manes.15G133400, Manes.16G001800, Manes.05G054900,
Manes.14G072100, Manes.04G163700, Manes.04G041700, Manes.01G244300, Manes.18G085300, Manes.01G033400, Manes.08G155800, Manes.14G087900, Manes.12G114300, Manes.03G039700, Manes.01G246400, Manes.17G098700, Manes.05G169400, Manes.05G117600, Manes.11G087500, Manes.14G127700, Manes.04G106200, Manes.02G223500, Manes.11G108800, Manes.13G123500, Manes.14G107500, Manes.06G166600, Manes.11G051400, Manes.09G112400, Manes.01G157900,
Manes.08G059200, Manes.04G025000, Manes.05G203800, Manes.11G070800, Manes.07G011800, Manes.02G179700, Manes.10G072000, Manes.05G142100, Manes.10G116800, Manes.08G159600, Manes.17G086400, Manes.11G006100, Manes.06G008600, Manes.13G095200, Manes.07G039100, Manes.07G114900, Manes.07G135200, Manes.03G161900, Manes.13G033200, Manes.01G203400, Manes.17G048400, Manes.11G032000, Manes.01G187600, Manes.09G008300, Manes.03G026600,
Manes.15G009400, Manes.09G008500, Manes.14G059200, Manes.11G154700, Manes.01G265800, Manes.12G006000, Manes.02G117600, Manes.15G038300, Manes.16G129600, Manes.18G118900, Manes.03G136600, Manes.09G181300, Manes.03G097900, Manes.01G248600, Manes.04G010100, Manes.06G143200, Manes.02G052500, Manes.16G021200, Manes.15G090900, Manes.03G189500, Manes.08G113700, Manes.04G059900, Manes.14G147800, Manes.10G134800, Manes.04G060300,
Manes.04G106300, Manes.10G132700, Manes.13G012600, Manes.08G138600, Manes.18G010600, Manes.16G110600, Manes.15G085300, Manes.14G091700, Manes.08G023900, Manes.16G097900
